Siroheme biosynthesis in Aspergillus violaceofuscus CBS 115571

Class: Porphyrin-containing compound metabolism. Proteins placed by automatic annotation (unreviewed entries).

Sub-pathway: sirohydrochlorin from precorrin-2
Step 1 of 1: precorrin-2 dehydrogenase (EC 1.3.1.76). Genes: BO99DRAFT_406667 (A0A2V5GTI8)
  precorrin-2 + NAD(+) = sirohydrochlorin + NADH + 2 H(+) [RHEA:15613]
